Organism: Rhizobium rosettiformans. Proteins placed by automatic annotation (unreviewed entries).

Member: glycerol-3-phosphate dehydrogenase [NAD(P)(+)] (EC 1.1.1.94); glycerol-3-phosphate dehydrogenase (NAD(+)) (EC 1.1.1.8). Genes: gpsA (HNR26_001742, A0A7W8HP47)
  sn-glycerol 3-phosphate + NAD(+) = dihydroxyacetone phosphate + NADH + H(+) [RHEA:11092]
  sn-glycerol 3-phosphate + NADP(+) = dihydroxyacetone phosphate + NADPH + H(+) [RHEA:11096]

Pathway: glycerophospholipid metabolism (membrane lipid metabolism) in Rhizobium rosettiformans.
